Fatty acids biosynthesis in Neoasaia chiangmaiensis NBRC 101099

Genome GCF_002005465.1 (Alphaproteobacteria); 13 of 15 orthologous groups present.

- AccA, Acetyl-CoA carboxylase alpha subunit (COG0825; EC 6.4.1.2): A0U93_RS10870 (WP_077807361.1, 318 aa)
  hydrogencarbonate + acetyl-CoA + ATP = malonyl-CoA + ADP + phosphate + H(+)
- AccB, Biotin carboxyl carrier protein (COG0511): A0U93_RS04695 (WP_077806318.1, 453 aa), A0U93_RS14865 (WP_077808014.1, 149 aa)
- AccC, Biotin carboxylase (COG0439; EC 6.3.4.14): A0U93_RS14870 (WP_077808015.1, 447 aa)
  N(6)-biotinyl-L-lysyl-[protein] + hydrogencarbonate + ATP = N(6)-carboxybiotinyl-L-lysyl-[protein] + ADP + phosphate + H(+)
- AccD, Acetyl-CoA carboxylase beta subunit (COG0777; EC 6.4.1.2): A0U93_RS08730 (WP_077807016.1, 295 aa)
  hydrogencarbonate + acetyl-CoA + ATP = malonyl-CoA + ADP + phosphate + H(+)
- FabD, Malonyl CoA-acyl carrier protein transacylase (COG0331; EC 2.3.1.39): A0U93_RS13875 (WP_077807854.1, 323 aa)
  holo-[ACP] + malonyl-CoA = malonyl-[ACP] + CoA
- FabH, 3-oxoacyl-[acyl-carrier-protein] synthase III (COG0332; EC 2.3.1.41;EC 2.3.1.180): A0U93_RS04330 (WP_077806260.1, 318 aa)
  a fatty acyl-[ACP] + malonyl-[ACP] + H(+) = a 3-oxoacyl-[ACP] + holo-[ACP] + CO2; malonyl-[ACP] + acetyl-CoA + H(+) = 3-oxobutanoyl-[ACP] + CO2 + CoA
- FabG, 3-oxoacyl-[acyl-carrier-protein] reductase (COG1028; EC 1.1.1.100): A0U93_RS00105 (WP_077805581.1, 254 aa), A0U93_RS00300 (WP_211274030.1, 254 aa), A0U93_RS00435 (WP_170233462.1, 110 aa), A0U93_RS01005 (WP_077805724.1, 239 aa), A0U93_RS02015 (WP_077805882.1, 232 aa), A0U93_RS02440 (WP_077805951.1, 245 aa), A0U93_RS03140 (WP_077808289.1, 264 aa), A0U93_RS03480 (WP_077806113.1, 266 aa), A0U93_RS03620 (WP_077806138.1, 248 aa), A0U93_RS04025 (WP_077806211.1, 243 aa), A0U93_RS04050 (WP_077806216.1, 266 aa), A0U93_RS06455 (WP_077806615.1, 340 aa), A0U93_RS07030 (WP_077806705.1, 257 aa), A0U93_RS07120 (WP_174807222.1, 256 aa), A0U93_RS07565 (WP_077806803.1, 287 aa), A0U93_RS08540 (WP_077806981.1, 236 aa), A0U93_RS09480 (WP_077808447.1, 236 aa), A0U93_RS09665 (WP_211274080.1, 244 aa), A0U93_RS09685 (WP_077807162.1, 259 aa), A0U93_RS11870 (WP_077807524.1, 260 aa), A0U93_RS12245 (WP_077807589.1, 244 aa), A0U93_RS13210 (WP_077807736.1, 257 aa), A0U93_RS13880 (WP_077807855.1, 246 aa), A0U93_RS15170 (WP_077808062.1, 248 aa), A0U93_RS16965 (WP_211273999.1, 133 aa)
  a (3R)-hydroxyacyl-[ACP] + NADP(+) = a 3-oxoacyl-[ACP] + NADPH + H(+)
- FabA, 3-hydroxymyristoyl/3-hydroxydecanoyl-[acyl carrier protein] dehydratase (COG0764; EC 4.2.1.59): A0U93_RS00970 (WP_169852669.1, 555 aa), A0U93_RS11005 (WP_077808476.1, 139 aa)
  a (3R)-hydroxyacyl-[ACP] = a (2E)-enoyl-[ACP] + H2O
- FabI, Enoyl-[acyl-carrier-protein] reductase (COG0623; EC 1.3.1.9): A0U93_RS04195 (WP_077806238.1, 280 aa)
  a 2,3-saturated acyl-[ACP] + NAD(+) = a (2E)-enoyl-[ACP] + NADH + H(+)
- FabB, 3-oxoacyl-[acyl-carrier-protein] synthase (COG0304; EC 2.3.1.41): A0U93_RS00990 (WP_077805721.1, 396 aa), A0U93_RS13890 (WP_174807214.1, 420 aa)
  a fatty acyl-[ACP] + malonyl-[ACP] + H(+) = a 3-oxoacyl-[ACP] + holo-[ACP] + CO2
- FadB, 3-hydroxyacyl-CoA dehydrogenase (COG1250; EC 1.1.1.35): A0U93_RS12610 (WP_211274012.1, 330 aa)
  a (3S)-3-hydroxyacyl-CoA + NAD(+) = a 3-oxoacyl-CoA + NADH + H(+)
- CaiA, Acyl-CoA dehydrogenase (COG1960; EC 1.3.99.-): A0U93_RS09820 (WP_169852735.1, 414 aa), A0U93_RS12210 (WP_077807583.1, 380 aa)
- AcpP, Acyl carrier protein (COG0236): A0U93_RS00965 (WP_255318307.1, 95 aa), A0U93_RS04475 (WP_077806285.1, 97 aa), A0U93_RS13885 (WP_023978090.1, 79 aa), A0U93_RS15300 (WP_077808085.1, 85 aa)
Not found in this genome: PaaJ (COG0183), CaiD (COG1024)
